Organism: Miscanthus sinensis
Source: MapMan bin assignment (PLAZA 5.0)

Genes assigned to this bin (2):
- Misin11G101400
- Misin12G097900

MapMan bin: Phytohormone action > abscisic acid > biosynthesis > zeaxanthin epoxidase (ABA1)
Identifier: 11.1.1.1
Parent bin: Phytohormone action > abscisic acid > biosynthesis
